Organism: Rattus norvegicus (translated from human by orthology)

Regulation collected from pathway and interaction resources:
A0A0G2JSI8 regulates transcription of [this gene product] [HTRIdb; PMID 20610535]
Esr2 induces transcription of [this gene product] [HTRI, HTRIdb, DoRothEA confidence D; PMID 20034404]
Foxp3 regulates transcription of [this gene product] [HTRIdb; PMID 20554955]

Target: Eif2d
Identifier: Q5PPG7
Protein name: Eukaryotic translation initiation factor 2D